Sulfoquinovose metabolism - Sagittula stellata
KEGG pathway sstl00566
Organism: Sagittula stellata (Prokaryotes > Bacteria > Alphaproteobacteria > Sagittula)
Projected from a reference pathway through KEGG orthologs, so not all of it need apply to this organism.
Only part of this genome's gene assignments is listed here.

## Reactions
Links (R)-2,3-Dihydroxypropane-1-sulfonate and (2R)-3-Sulfolactate. (R)-2,3-Dihydroxypropane-1-sulfonate + 2 NAD+ + H2O <=> (2R)-3-Sulfolactate + 2 NADH + 2 H+ (R09545, EC 1.1.1.308). Catalysed by sulfopropanediol 3-dehydrogenase: hisD (ABFK29_18935).
(2R)-3-Sulfolactate <=> 3-Sulfopyruvate. (2R)-3-Sulfolactate + NAD+ <=> 3-Sulfopyruvate + NADH + H+ (R07136, EC 1.1.1.37). Catalysed by malate dehydrogenase: mdh (ABFK29_17300).
